Nitrogen metabolism in Agathobaculum butyriciproducens (metagenomic species pangenome msp_0769)
Subsystem of Gut microbiome atlas model msp_0769, a genome-scale metabolic model of Agathobaculum butyriciproducens (metagenomic species pangenome msp_0769). It holds 5 reactions.
The model file names no subsystems; reactions are grouped by the subsystem or pathway that their identifiers have in BiGG, VMH, KEGG or MetaCyc, so a group may be only a fragment of its pathway.

1. Carbonic acid hydro-lyase, EC 4.2.1.1
   H+ + H2CO3 ⇌ H2O + CO2  (cytosol)

2. Ammonia:(acceptor) oxidoreductase, EC 1.7.1.10, 1.7.99.1
   NADH + 2 H+ + Hydroxylamine → H2O + NAD + NH3  (cytosol)

3. Nitrile aminohydrolase, EC 3.5.5.1, 3.5.5.2, 3.5.5.5, 3.5.5.7
   2 H2O + R-CN ⇌ NH3 + Carboxylic acid  (cytosol)

4. ATP:carbamate phosphotransferase, EC 2.7.2.2
   ADP + Carbamoylphosphate → ATP + H+ + Carbamate  (cytosol)

5. ethylnitronate:oxygen 2-oxidoreductase (nitrite-forming), EC 1.13.12.16
   O2 + FMNH2 + Ethylnitronate → H2O + FMN + Acetaldehyde + Nitrite  (cytosol)